A KEGG organism pathway
Organism: Yoonia phaeophyticola (Prokaryotes > Bacteria > Alphaproteobacteria > Yoonia)
The steps and any description are KEGG's general ones. This genome's genes are matched to them by orthology.

Reaction sequence 1 (genes listed for only part of it)
Step 1: Chorismate <=> 4-Hydroxybenzoate. Reaction R01302. No gene is listed for this step.
Step 2: 4-Hydroxybenzoate + all-trans-Polyprenyl diphosphate => 4-Hydroxy-3-polyprenylbenzoate. all-trans-Polyprenyl diphosphate + 4-Hydroxybenzoate <=> 4-Hydroxy-3-polyprenylbenzoate + Diphosphate (R05000, EC 2.5.1.39). Catalysed by 4-hydroxybenzoate polyprenyltransferase: ubiA (AABB29_05330).
Step 3: 4-Hydroxy-3-polyprenylbenzoate => 2-Polyprenylphenol. Reaction R04985. No gene is listed for this step.
Step 4: 2-Polyprenylphenol => 2-Polyprenyl-6-hydroxyphenol. Reaction R08768. No gene is listed for this step.
Step 5: 2-Polyprenyl-6-hydroxyphenol => 2-Polyprenyl-6-methoxyphenol. 2-Polyprenyl-6-hydroxyphenol + S-Adenosyl-L-methionine <=> 2-Polyprenyl-6-methoxyphenol + S-Adenosyl-L-homocysteine (R08769, EC 2.1.1.222). Catalysed by 2-polyprenyl-6-hydroxyphenyl methylase / 3-demethylubiquinone-9 3-methyltransferase: ubiG (AABB29_02820).
Step 6: 2-Polyprenyl-6-methoxyphenol => 2-Methoxy-6-all-trans-polyprenyl-1,4-benzoquinol. 2-Polyprenyl-6-methoxyphenol + Oxygen <=> 2-Methoxy-6-all-trans-polyprenyl-1,4-benzoquinol + H2O (R12658, EC 1.14.13.-). Catalysed by 2-octaprenyl-6-methoxyphenol hydroxylase: AABB29_05740, AABB29_14565.
Step 7: 2-Methoxy-6-all-trans-polyprenyl-1,4-benzoquinol => 5-Methoxy-2-methyl-3-(all-trans-polyprenyl)benzene-1,4-diol. S-Adenosyl-L-methionine + 2-Methoxy-6-all-trans-polyprenyl-1,4-benzoquinol <=> S-Adenosyl-L-homocysteine + 5-Methoxy-2-methyl-3-(all-trans-polyprenyl)benzene-1,4-diol (R09737, EC 2.1.1.201). Catalysed by demethylmenaquinone methyltransferase / 2-methoxy-6-polyprenyl-1,4-benzoquinol methylase: ubiE (AABB29_01730).
Step 8: 5-Methoxy-2-methyl-3-(all-trans-polyprenyl)benzene-1,4-diol => 3-Demethylubiquinol. Reaction R12067. No gene is listed for this step.
Step 9: 3-Demethylubiquinol => Ubiquinol. S-Adenosyl-L-methionine + 3-Demethylubiquinol <=> S-Adenosyl-L-homocysteine + Ubiquinol (R12657, EC 2.1.1.64). Catalysed by 2-polyprenyl-6-hydroxyphenyl methylase / 3-demethylubiquinone-9 3-methyltransferase: ubiG.

Further reactions
  Demethylmenaquinol => Menaquinol. Demethylmenaquinol + S-Adenosyl-L-methionine <=> Menaquinol + S-Adenosyl-L-homocysteine (R09736, EC 2.1.1.163). Catalysed by demethylmenaquinone methyltransferase / 2-methoxy-6-polyprenyl-1,4-benzoquinol methylase: ubiE.
  Phylloquinone => Phylloquinol. Phylloquinone + NADH + H+ <=> Phylloquinol + NAD+ (R03816, EC 1.6.5.2). Catalysed by NAD(P)H dehydrogenase (quinone): AABB29_03780.
  Menaquinone => Menaquinol. Menaquinone + H+ + NADH <=> Menaquinol + NAD+ (R02964, EC 1.6.5.2). Catalysed by NAD(P)H dehydrogenase (quinone): AABB29_03780.
  3-(4-Hydroxyphenyl)pyruvate => Homogentisate. 3-(4-Hydroxyphenyl)pyruvate + Oxygen <=> Homogentisate + CO2 (R02521, EC 1.13.11.27). Catalysed by 4-hydroxyphenylpyruvate dioxygenase: hppD (AABB29_10780).
  2-Polyprenyl-6-methoxyphenol + Oxygen <=> 2-Polyprenyl-6-methoxy-1,4-benzoquinone + H2O (R08773, EC 1.14.13.-). Catalysed by 2-octaprenyl-6-methoxyphenol hydroxylase: AABB29_05740, AABB29_14565.
  2-Polyprenyl-6-methoxy-1,4-benzoquinone + S-Adenosyl-L-methionine <=> 2-Polyprenyl-3-methyl-6-methoxy-1,4-benzoquinone + S-Adenosyl-L-homocysteine (R08774). Catalysed by demethylmenaquinone methyltransferase / 2-methoxy-6-polyprenyl-1,4-benzoquinol methylase: ubiE.

Name of this pathway: Ubiquinone and other terpenoid-quinone biosynthesis - Yoonia phaeophyticola
KEGG pathway yphy00130
Class: Metabolism > Metabolism of cofactors and vitamins

Ubiquinone (UQ), also called coenzyme Q, and plastoquinone (PQ) are electron carriers in oxidative phosphorylation and photosynthesis, respectively. The quinoid nucleus of ubiquinone is derived from the shikimate pathway; 4-hydroxybenzoate is directly formed from chorismate in bacteria, while it can be formed from either chorismate or tyrosine in yeast. The following biosynthesis of terpenoid moiety involves reactions of prenylation, decarboxylation, and three hydroxylations alternating with three methylations. The order of these reactions are somewhat different between bacteria and yeast. Phylloquinone (vitamin K1), menaquinone (vitamin K2), and tocopherol (vitamin E) are fat-soluble vitamins. Phylloquinone is a compound present in all photosynthetic plants serving as a cofactor for photosystem I-mediated electron transport. Menaquinone is an obligatory component of the electron-transfer pathway in bacteria.
